Organism: Arabidopsis thaliana
Source: PlantRegMap
Method: promoter scan with the factor's binding motif, no further support

Genes with the motif in their promoter (255):
TLP7, AT4G05540, AT3G26539, RCI2A, RLP7, AT5G58400, AT1G61880, AT3G18860, AT2G13980, CNX7, MIR864, AT3G21781, PRS2, AT5G24060, AT1G29960, CHI, AT4G02030, SCL1, RALFL32, AT3G60980, AT1G46840, AT1G78820, AT4G11390, SDR4, AT2G17280,
AT2G18200, CS26, AT1G58050, EPS1, AT3G23470, AT5G45200, AT3G22490, AT1G14549, AT1G49952, SERAT2;1, ABCA4, CYP86C2, GAUT4, AT1G50100, AGL83, AT2G18210, VHP2;2, FAB1B, AT5G57080, SWEET2, AT4G37409, AT2G07773, AT4G10955, HEMA2, SK42,
RABE1b, BGLU34, AT2G18980, AT1G23465, SNL6, AT3G24640, DEG3, LAS1, AT1G78140, AT3G60270, AT4G10613, AT3G58450, AT1G64850, AT1G80850, AT1G77145, AT4G22310, AT4G05270, ABCF2, TIM17-1, HAF2, AT5G10800, CRK36, AT4G29960, AT5G51260, AT3G44400,
AT5G52950, AT1G58055, AT3G07000, SIGA, AT1G65170, BGLU35, PIN1, AT1G23037, AT1G32000, AT3G58820, AT1G71150, AT3G21610, INO, AT4G18950, AT4G05265, EER5, AT1G49900, AT3G15534, CYP704A1, AT4G16745, AT3G22440, AT3G14830, AT1G23201, AT1G13510, AT1G24080,
AT3G07810, AT3G60450, AT1G16790, UGLYAH, AGO4, AT3G50290, AT2G32110, ATMG00910, AT1G21475, ECH2, AGL78, LPAT5, AT5G57040, AT5G49280, AT3G27420, AT5G43830, AT5G42570, ATCOAE, AT1G02550, DGK5, AT5G59930, AT3G13525, BETAG4, AT3G14820, AT2G26800,
AT4G12190, AT1G50870, RLP50, AT1G02540, C/VIF1, GGP3, AT1G14550, RLP48, AT1G11480, AT5G27967, RD19, AT3G15630, AT4G11970, BGLU11, EBS3, AT3G52320, AT5G48620, AT1G43722, AT5G45690, ATG6, OZF1, MIR822, AT3G52941, AT5G35945, AT3G45950,
AT3G11160, AGL51, AT1G72350, PSAF, AT1G24090, AT5G35450, AMSH2, GAD5, AT1G78150, AT3G10970, AT5G19850, AT4G03820, AT2G03850, FKF1, AT4G35295, AT1G03545, AT1G50603, AT4G11385, AT2G42180, AT4G04601, AT5G52650, AT5G65860, AT2G41250, AT3G05350, ELF5A-3,
AT2G37870, AT4G02230, AT2G46494, AT3G13800, AT1G21529, AT5G52960, AMY1, MYB115, SMO1-2, CYP93D1, AT2G05430, AT3G05400, Cand7, AT2G24550, AT3G28510, AT3G27416, AGL97, AT3G13500, AT1G63105, AT5G03220, AT2G20670, AT5G44630, AT1G21560, AT5G18420, AT4G36530,
BAM2, DRT112, BGAL17, SKS2, CYTC-2, UGT88A1, RPS15, AT3G61715, AGT2, AT4G19580, AT5G54820, VPS9A, RRTF1, WRNEXO, AT3G49140, FEI2, AT2G29370, AAE14, AT2G23650, NOI, AT5G03400, CYCD1;1, UGE5, AT3G19508, AT4G30872,
AT3G11600, AT4G10080, AT5G66780, AT5G43680, AT5G11310, MUR1, ABC4, AT1G50450, WAK4, AT5G16360, scpl44, AT3G16840, AT2G07363, AT2G13550, AT3G50910, PRA1.A3, AT1G44478, AT5G22791, AT3G58210, PYL3, AT1G10440, AAE7, HTB9, AKR4C11, AT1G33260,
AT1G36925, RPA70B, TBL7, AT5G01225, MGL

Regulon: NAC3 targets
Transcription factor gene: AT3G15500
Family: NAC
Product: NAC domain containing protein 3
